L-serine biosynthesis in Desulfosporosinus meridiei DSM 13257

Class: Amino-acid biosynthesis. Proteins placed by automatic annotation (unreviewed entries).

Sub-pathway: L-serine from 3-phospho-D-glycerate
Step 1 of 3: phosphoglycerate dehydrogenase (EC 1.1.1.95); 2-oxoglutarate reductase (EC 1.1.1.399). Genes: Desmer_0889 (J7IUY7)
  (2R)-3-phosphoglycerate + NAD(+) = 3-phosphooxypyruvate + NADH + H(+) [RHEA:12641]
  (R)-2-hydroxyglutarate + NAD(+) = 2-oxoglutarate + NADH + H(+) [RHEA:49612]
Step 2 of 3: phosphoserine transaminase (EC 2.6.1.52). Genes: serC (Desmer_0888, J7IMA0)
  O-phospho-L-serine + 2-oxoglutarate = 3-phosphooxypyruvate + L-glutamate [RHEA:14329]
  4-(phosphooxy)-L-threonine + 2-oxoglutarate = (R)-3-hydroxy-2-oxo-4-phosphooxybutanoate + L-glutamate [RHEA:16573]
